A KEGG organism pathway
Organism: Dipodomys spectabilis (banner-tailed kangaroo rat) (Eukaryotes > Animals > Mammals > Rodents)
Projected from a reference pathway through KEGG orthologs, so not all of it need apply to this organism.

## Interactions and regulation (reference wiring, genes placed by orthology)
- Retinoate/9-cis-Retinoic acid has lost its interaction with the complex of Rarb + Rxra/Rxrb/Rxrg.
- The complex of Rassf1 + Rassf5 has lost its interaction with Stk4.
- 122118979 [CDKN2A] has lost its interaction with the complex of Cdk4/Cdk6 + Ccnd1.
- The complex of Cdk4/Cdk6 + Ccnd1 phosphorylates Rb1.
- Kras activates Rassf1, Pik3cb group (Pik3cb, Pik3ca, Pik3cd, Pik3r2, Pik3r1, 122123339 [PIK3CA_B_D], 122108047 [PIK3R1_2_3]) and Braf/Raf1/Araf.
- Rassf1 binds Rassf5.
- Rassf1 has lost its interaction with Ccnd1.
- Pik3cb group activates Phosphatidylinositol-3,4,5-trisphosphate.
- Phosphatidylinositol-3,4,5-trisphosphate activates Akt2/Akt1/Akt3 and Pdpk1.
- Pdpk1 activates Akt2/Akt1/Akt3 by phosphorylation.
- Akt2/Akt1/Akt3 inhibits Bad, Casp9 and Foxo3 by phosphorylation.
- Braf/Raf1/Araf activates Map2k1/Map2k2 by phosphorylation.
- Map2k1/Map2k2 activates Mapk1/Mapk3 by phosphorylation.
- Mapk1/Mapk3 induces expression of Ccnd1.
- E2f1/E2f2/E2f3 dissociates from Rb1.
- Egf activates Egfr and Erbb2.
- Erbb2 activates Grb2 and Pik3ca group (Pik3cb, Pik3ca, Pik3cd, 122123339 [PIK3CA_B_D]).
- Erbb2 activates Plcg1 by phosphorylation.
- Grb2 activates Sos1/Sos2.
- Sos1/Sos2 activates Hras/Kras/Nras.
- Hras/Kras/Nras activates Braf/Raf1/Araf.
- Plcg1 activates Calcium cation and Diacylglycerol.
- Diacylglycerol activates Prkca/Prkcb/Prkcg.
- Prkca/Prkcb/Prkcg activates Braf/Raf1/Araf.
- Calcium cation activates Prkca/Prkcb/Prkcg.
- Pik3ca group activates Phosphatidylinositol-3,4,5-trisphosphate.
- Egfr activates Grb2 and Pik3ca group.
- Egfr activates Plcg1 by phosphorylation.
- Tgfa activates Egfr and Erbb2.
- Hgf activates Met.
- Met activates Grb2 and Pik3ca group.
- Tp53 has lost its interaction with Cdkn1a, Gadd45b/Gadd45a/Gadd45g, Bax, Bak1, Ddb2 and Polk.
- Eml4/Alk activates Pik3ca group and Jak3.
- Eml4/Alk indirectly activates Hras/Kras/Nras.
- Jak3 activates Stat3/122103309 [STAT5A]/122100261 [STAT5B] by phosphorylation.
- Kif5c group (Kif5c, Kif5b, Kif5a, Ret, 122124495 [RET]) is linked to Hras/Kras/Nras (relation type not given).

## Genes
- Pik3cb (122095294): phosphatidylinositol 4,5-bisphosphate 3-kinase catalytic subunit beta isoform [K00922; EC 2.7.1.153]
- Pik3ca (122107232): phosphatidylinositol 4,5-bisphosphate 3-kinase catalytic subunit alpha isoform [K00922; EC 2.7.1.153]
- Pik3cd (122121501): phosphatidylinositol 4,5-bisphosphate 3-kinase catalytic subunit delta isoform isoform X1 [K00922; EC 2.7.1.153]
- 122123339: phosphatidylinositol 4,5-bisphosphate 3-kinase catalytic subunit delta isoform-like [K00922; EC 2.7.1.153]
- Plcg1 (122120202): 1-phosphatidylinositol 4,5-bisphosphate phosphodiesterase gamma-1 [K01116; EC 3.1.4.11]
- Fhit (122108224): bis(5'-adenosyl)-triphosphatase isoform X1 [K01522; EC 3.6.1.29]
- Cdk4 (122124085): cyclin-dependent kinase 4 [K02089; EC 2.7.11.22]
- Cdk6 (122111839): cyclin-dependent kinase 6 [K02091; EC 2.7.11.22]
- Bad (122105036): bcl2-associated agonist of cell death isoform X1 [K02158]
- Bax (122125840): apoptosis regulator BAX [K02159]
- Pik3r2 (122100872): LOW QUALITY PROTEIN: phosphatidylinositol 3-kinase regulatory subunit beta [K02649]
- 122108047: phosphoinositide-3-kinase regulatory subunit alpha/beta/delta [K02649]
- Pik3r1 (122117343): phosphatidylinositol 3-kinase regulatory subunit alpha isoform X1 [K02649]
- Prkca (122128350): protein kinase C alpha type [K02677; EC 2.7.11.13]
- Hras (122095011): GTPase HRas isoform X1 [K02833]
- Sos1 (122104519): son of sevenless homolog 1 isoform X1 [K03099]
- Sos2 (122106484): son of sevenless homolog 2 [K03099]
- Polk (122117376): DNA polymerase kappa [K03511; EC 2.7.7.7]
- Egf (122127051): pro-epidermal growth factor [K04357]
- Egfr (122112209): epidermal growth factor receptor isoform X1 [K04361; EC 2.7.10.1]
- Grb2 (122128376): growth factor receptor-bound protein 2 isoform X1 [K04364]
- Braf (122105936): serine/threonine-protein kinase B-raf isoform X1 [K04365; EC 2.7.11.1]
- Raf1 (122107826): RAF proto-oncogene serine/threonine-protein kinase isoform X1 [K04366; EC 2.7.11.1]
- Map2k1 (122114391): dual specificity mitogen-activated protein kinase kinase 1 isoform X1 [K04368; EC 2.7.12.2]
- Map2k2 (122099331): dual specificity mitogen-activated protein kinase kinase 2 [K04369; EC 2.7.12.2]
- Mapk1 (122095844): mitogen-activated protein kinase 1 [K04371; EC 2.7.11.24]
- Mapk3 (122096287): mitogen-activated protein kinase 3 [K04371; EC 2.7.11.24]
- Casp9 (122099125): caspase-9 [K04399; EC 3.4.22.62]
- Gadd45b (122099301): growth arrest and DNA damage-inducible protein GADD45 beta [K04402]
- Gadd45a (122104319): growth arrest and DNA damage-inducible protein GADD45 alpha [K04402]
- Gadd45g (122113654): growth arrest and DNA damage-inducible protein GADD45 gamma [K04402]
- Stk4 (122120207): serine/threonine-protein kinase 4 [K04411]
- Tp53 (122100440): cellular tumor antigen p53 [K04451]
- Akt2 (122097416): RAC-beta serine/threonine-protein kinase [K04456; EC 2.7.11.1]
- Akt1 (122101263): RAC-alpha serine/threonine-protein kinase [K04456; EC 2.7.11.1]
- Akt3 (122126696): RAC-gamma serine/threonine-protein kinase isoform X1 [K04456; EC 2.7.11.1]
- Ccnd1 (122099882): G1/S-specific cyclin-D1 [K04503]
- Stat3 (122103310): signal transducer and activator of transcription 3 isoform X1 [K04692]
- Erbb2 (122103204): receptor tyrosine-protein kinase erbB-2 [K05083; EC 2.7.10.1]
- Met (122121823): hepatocyte growth factor receptor [K05099; EC 2.7.10.1]
- Alk (122122452): ALK tyrosine kinase receptor [K05119; EC 2.7.10.1]
- Ret (122122245): proto-oncogene tyrosine-protein kinase receptor Ret [K05126; EC 2.7.10.1]
- 122124495: LOW QUALITY PROTEIN: proto-oncogene tyrosine-protein kinase receptor Ret-like [K05126; EC 2.7.10.1]
- Hgf (122111940): hepatocyte growth factor isoform X1 [K05460]
- Pdpk1 (122123899): 3-phosphoinositide-dependent protein kinase 1 isoform X1 [K06276; EC 2.7.11.1]
- Rb1 (122112815): retinoblastoma-associated protein [K06618]
- E2f3 (122107009): transcription factor E2F3 isoform X1 [K06620]
- 122118979: cyclin-dependent kinase inhibitor 2A [K06621]
- Cdkn1a (122111380): cyclin-dependent kinase inhibitor 1 [K06625]
- Kras (122098841): GTPase KRas isoform X1 [K07827]
- Nras (122118367): GTPase NRas [K07828]
- Rassf5 (122109145): ras association domain-containing protein 5 isoform X1 [K08015]
- Rxra (122108988): retinoic acid receptor RXR-alpha [K08524]
- Rxrb (122111094): retinoic acid receptor RXR-beta isoform X1 [K08525]
- Rxrg (122106072): retinoic acid receptor RXR-gamma [K08526]
- Rarb (122108096): retinoic acid receptor beta [K08528]
- Tgfa (122125176): protransforming growth factor alpha [K08774]
- Araf (122098764): serine/threonine-protein kinase A-Raf [K08845; EC 2.7.11.1]
- E2f2 (122115181): transcription factor E2F2 isoform X1 [K09389]
- Foxo3 (122104495): forkhead box protein O3 [K09408]
- Rassf1 (122095693): ras association domain-containing protein 1 isoform X1 [K09850]
- Ddb2 (122104989): DNA damage-binding protein 2 [K10140]
- Kif5c (122110785): kinesin heavy chain [K10396; EC 5.6.1.3]
- Kif5b (122113307): kinesin-1 heavy chain [K10396; EC 5.6.1.3]
- Kif5a (122124175): kinesin heavy chain [K10396; EC 5.6.1.3]
- Jak3 (122100890): tyrosine-protein kinase JAK3 [K11218; EC 2.7.10.2]
- 122103309: signal transducer and activator of transcription 5A-like [K11223]
- 122100261: signal transducer and activator of transcription 5B isoform X1 [K11224]
- Bak1 (122111128): bcl-2 homologous antagonist/killer isoform X1 [K14021]
- Eml4 (122104509): echinoderm microtubule-associated protein-like 4 isoform X1 [K15420]
- E2f1 (122120305): transcription factor E2F1 isoform X1 [K17454]
- Prkcb (122116145): protein kinase C beta type isoform X1 [K19662; EC 2.7.11.13]
- Prkcg (122110671): protein kinase C gamma type isoform X1 [K19663; EC 2.7.11.13]

The pathway described above: Non-small cell lung cancer - Dipodomys spectabilis (banner-tailed kangaroo rat)
KEGG pathway dsp05223
Class: Human Diseases > Cancer: specific types
